Organism: Vreelandella zhuhanensis. Proteins placed by automatic annotation (unreviewed entries).

Sub-pathway: isocitrate from oxaloacetate
Step 1 of 2: citrate synthase (unknown stereospecificity) (EC 2.3.3.16); citrate (Si)-synthase (EC 2.3.3.1). Genes: gltA (GPM19_14710, A0A7X3H2N3)
  oxaloacetate + acetyl-CoA + H2O = citrate + CoA + H(+) [RHEA:16845]
Step 1 of 2: citrate synthase (unknown stereospecificity) (EC 2.3.3.16); citrate (Si)-synthase (EC 2.3.3.1); 2-methylcitrate synthase (EC 2.3.3.5). Genes: prpC (GPM19_05975, A0A7X3H1G1)
  oxaloacetate + acetyl-CoA + H2O = citrate + CoA + H(+) [RHEA:16845]
  propanoyl-CoA + oxaloacetate + H2O = (2S,3S)-2-methylcitrate + CoA + H(+) [RHEA:23780]
Step 2 of 2: aconitate hydratase (EC 4.2.1.3). Genes: acnA (GPM19_12660, A0A7X3KR06)
  citrate = D-threo-isocitrate [RHEA:10336]
Step 2 of 2: aconitate hydratase (EC 4.2.1.3); 2-methylisocitrate dehydratase (EC 4.2.1.99). Genes: acnB (GPM19_00125, A0A7X3KNR4)
  citrate = D-threo-isocitrate [RHEA:10336]
  (2S,3R)-3-hydroxybutane-1,2,3-tricarboxylate = 2-methyl-cis-aconitate + H2O [RHEA:17941]

Sub-pathway: succinate from succinyl-CoA (ligase route)
Step 1 of 1: succinate--CoA ligase (ADP-forming) (EC 6.2.1.5); succinate--CoA ligase (GDP-forming) (EC 6.2.1.4). Genes: sucD (GPM19_14660, A0A7X3H2N5), sucC (GPM19_14665, A0A7X3H4C7)
  succinate + ATP + CoA = succinyl-CoA + ADP + phosphate [RHEA:17661]
  GTP + succinate + CoA = succinyl-CoA + GDP + phosphate [RHEA:22120]

Sub-pathway: fumarate from succinate (eukaryal route)
Step 1 of 1: succinate dehydrogenase (EC 1.3.5.1). Genes: GPM19_14695 (A0A7X3KRC8)
  a quinone + succinate = fumarate + a quinol [RHEA:40523]

Sub-pathway: (S)-malate from fumarate
Step 1 of 1: fumarate hydratase (EC 4.2.1.2). Genes: aspA (GPM19_08745, A0A7X3KRE6)
  (S)-malate = fumarate + H2O [RHEA:12460]

Not placed at a step:
Other members. Genes: sdhD (GPM19_14700, A0A7X3KRC5)

Pathway: tricarboxylic acid cycle (carbohydrate metabolism) in Vreelandella zhuhanensis.
